XMP biosynthesis via de novo pathway in Azospirillum thermophilum

Class: Purine metabolism. Proteins placed by automatic annotation (unreviewed entries).

Sub-pathway: XMP from IMP
Step 1 of 1: IMP dehydrogenase (EC 1.1.1.205). Genes: guaB (DEW08_12115, A0A2S2CQS6)
  IMP + NAD(+) + H2O = XMP + NADH + H(+) [RHEA:11708]
